Tricarboxylic acid cycle in Novipirellula herctigrandis

Class: Carbohydrate metabolism. Proteins placed by automatic annotation (unreviewed entries).

Sub-pathway: isocitrate from oxaloacetate
Step 1 of 2: citrate synthase (unknown stereospecificity) (EC 2.3.3.16); citrate (Si)-synthase (EC 2.3.3.1). Genes: gltA2_1 (CA13_46130, A0A5C5Z7G7), gltA2_2 (CA13_54400, A0A5C5ZA43)
  oxaloacetate + acetyl-CoA + H2O = citrate + CoA + H(+) [RHEA:16845]
Step 2 of 2: aconitate hydratase (EC 4.2.1.3); 2-methylisocitrate dehydratase (EC 4.2.1.99). Genes: acn (CA13_51420, A0A5C5Z8Z4)
  citrate = D-threo-isocitrate [RHEA:10336]
  (2S,3R)-3-hydroxybutane-1,2,3-tricarboxylate = 2-methyl-cis-aconitate + H2O [RHEA:17941]

Sub-pathway: succinate from succinyl-CoA (ligase route)
Step 1 of 1: succinate--CoA ligase (ADP-forming) (EC 6.2.1.5); succinate--CoA ligase (GDP-forming) (EC 6.2.1.4). Genes: sucD_3 (CA13_39850, A0A5C5Z5C6), sucC (CA13_39840, A0A5C5Z6T2)
  succinate + ATP + CoA = succinyl-CoA + ADP + phosphate [RHEA:17661]
  GTP + succinate + CoA = succinyl-CoA + GDP + phosphate [RHEA:22120]
